Glycolate biosynthesis in Bradyrhizobium manausense

Class: Organic acid metabolism. Proteins placed by automatic annotation (unreviewed entries).

Sub-pathway: glycolate from 2-phosphoglycolate
Step 1 of 1: phosphoglycolate phosphatase (EC 3.1.3.18). Genes: AOQ71_38620 (A0A0R3CT56)
  2-phosphoglycolate + H2O = glycolate + phosphate [RHEA:14369]
